# Protein modification > tyrosine sulfation > tyrosyl protein sulfotransferase

Organism: Manihot esculenta
Source: MapMan bin assignment (MapMan store resource 540)

Genes assigned to this bin (1):
- LOC110613871 (protein-tyrosine sulfotransferase)

Identifier: 18.6.1
Parent bin: Protein modification > tyrosine sulfation
